Organism: Prevotella denticola CRIS 18C-A. Proteins placed by automatic annotation (unreviewed entries).

Other members. Genes: HMPREF9303_1173 (F0H7D5)

Pathway: L-arabinan degradation (glycan metabolism) in Prevotella denticola CRIS 18C-A.
